Sucrose metabolism in Thermobaculum terrenum ATCC BAA-798

Class: Glycan biosynthesis. Proteins placed by automatic annotation (unreviewed entries).

Other members. Genes: Tter_2305 (D1CHI3)
